Organism: Thiothrix subterranea Ku-5, genome GCF_016772315.1 (Gammaproteobacteria); 3 of 4 orthologous groups of one pathway present.

- ProB, Glutamate 5-kinase (COG0263; EC 2.7.2.11): HMY34_RS10595 (WP_202715465.1, 376 aa)
  L-glutamate + ATP = L-glutamyl 5-phosphate + ADP
- ProA, Gamma-glutamyl phosphate reductase (COG0014; EC 1.2.1.41): HMY34_RS17560 (WP_202719236.1, 412 aa)
  L-glutamate 5-semialdehyde + phosphate + NADP(+) = L-glutamyl 5-phosphate + NADPH + H(+)
- ProC, Pyrroline-5-carboxylate reductase (COG0345; EC 1.5.1.2): HMY34_RS11105 (WP_202715561.1, 280 aa)
  (1) L-proline + NAD(+) = (S)-1-pyrroline-5-carboxylate + NADH + 2 H(+). (2) L-proline + NADP(+) = (S)-1-pyrroline-5-carboxylate + NADPH + 2 H(+)
Not found in this genome: OCDMu (COG2423)

Pathway or system: Proline biosynthesis.
